Cell wall organisation > hemicellulose > arabinogalactan > modification
Triticum aestivum, MapMan bin assignment (PLAZA 5.0)

Identifier: 21.2.5.2
Parent bin: Cell wall organisation > hemicellulose > arabinogalactan
Child terms with annotated genes: Cell wall organisation > hemicellulose > arabinogalactan > modification > beta-1,3-galactosidase (GH43) (7)

Cell wall organisation > hemicellulose > arabinogalactan > modification > beta-1,3-galactosidase (GH43) (7):
TraesCS2B03G0492400, LOC123079283, TraesCS1D03G0156800, LOC123077336, LOC123062168, LOC123070897, LOC123090742
